A KEGG organism pathway
Organism: Providencia huaxiensis (Prokaryotes > Bacteria > Enterobacteria > Providencia)
The steps and any description are KEGG's general ones. This genome's genes are matched to them by orthology.

Genes:
  CYG50_10760: 16S ribosomal RNA [K01977]
  CYG50_13130: 16S ribosomal RNA [K01977]
  CYG50_14040: 16S ribosomal RNA [K01977]
  CYG50_15870: 16S ribosomal RNA [K01977]
  CYG50_17235: 16S ribosomal RNA [K01977]
  CYG50_17525: 16S ribosomal RNA [K01977]
  CYG50_20925: 16S ribosomal RNA [K01977]
  CYG50_10745: 23S ribosomal RNA [K01980]
  CYG50_13120: 23S ribosomal RNA [K01980]
  CYG50_14030: 23S ribosomal RNA [K01980]
  CYG50_15855: 23S ribosomal RNA [K01980]
  CYG50_17245: 23S ribosomal RNA [K01980]
  CYG50_17535: 23S ribosomal RNA [K01980]
  CYG50_20940: 23S ribosomal RNA [K01980]
  rrf (CYG50_10740): 5S ribosomal RNA [K01985]
  rrf (CYG50_13115): 5S ribosomal RNA [K01985]
  rrf (CYG50_14025): 5S ribosomal RNA [K01985]
  rrf (CYG50_15850): 5S ribosomal RNA [K01985]
  rrf (CYG50_17250): 5S ribosomal RNA [K01985]
  rrf (CYG50_17260): 5S ribosomal RNA [K01985]
  rrf (CYG50_17540): 5S ribosomal RNA [K01985]
  rrf (CYG50_20945): 5S ribosomal RNA [K01985]
  rpsA (CYG50_09415): 30S ribosomal protein S1 [K02945]
  rpsB (CYG50_20755): 30S ribosomal protein S2 [K02967]
  rpsC (CYG50_17355): 30S ribosomal protein S3 [K02982]
  rpsD (CYG50_17445): 30S ribosomal protein S4 [K02986]
  rpsE (CYG50_17410): 30S ribosomal protein S5 [K02988]
  rpsF (CYG50_17975): 30S ribosomal protein S6 [K02990]
  rpsG (CYG50_14325): 30S ribosomal protein S7 [K02992]
  rpsH (CYG50_17395): 30S ribosomal protein S8 [K02994]
  rpsI (CYG50_19935): 30S ribosomal protein S9 [K02996]
  rpsJ (CYG50_17320): 30S ribosomal protein S10 [K02946]
  rpsK (CYG50_17440): 30S ribosomal protein S11 [K02948]
  rpsL (CYG50_14330): 30S ribosomal protein S12 [K02950]
  rpsM (CYG50_17435): 30S ribosomal protein S13 [K02952]
  rpsN (CYG50_17390): 30S ribosomal protein S14 [K02954]
  rpsO (CYG50_18220): 30S ribosomal protein S15 [K02956]
  rpsP (CYG50_10830): 30S ribosomal protein S16 [K02959]
  rpsQ (CYG50_17370): 30S ribosomal protein S17 [K02961]
  rpsR (CYG50_17985): 30S ribosomal protein S18 [K02963]
  rpsS (CYG50_17345): 30S ribosomal protein S19 [K02965]
  rpsT (CYG50_12260): 30S ribosomal protein S20 [K02968]
  rpsU (CYG50_20370): 30S ribosomal protein S21 [K02970]
  rplA (CYG50_14295): 50S ribosomal protein L1 [K02863]
  rplB (CYG50_17340): 50S ribosomal protein L2 [K02886]
  rplC (CYG50_17325): 50S ribosomal protein L3 [K02906]
  rplD (CYG50_17330): 50S ribosomal protein L4 [K02926]
  rplE (CYG50_17385): 50S ribosomal protein L5 [K02931]
  rplF (CYG50_17400): 50S ribosomal protein L6 [K02933]
  rplI (CYG50_17990): 50S ribosomal protein L9 [K02939]
  rplJ (CYG50_14290): 50S ribosomal protein L10 [K02864]
  rplK (CYG50_14300): 50S ribosomal protein L11 [K02867]
  rplL (CYG50_14285): 50S ribosomal protein L7/L12 [K02935]
  rplM (CYG50_19930): 50S ribosomal protein L13 [K02871]
  rplN (CYG50_17375): 50S ribosomal protein L14 [K02874]
  rplO (CYG50_17420): 50S ribosomal protein L15 [K02876]
  rplP (CYG50_17360): 50S ribosomal protein L16 [K02878]
  rplQ (CYG50_17455): 50S ribosomal protein L17 [K02879]
  rplR (CYG50_17405): 50S ribosomal protein L18 [K02881]
  rplS (CYG50_10815): 50S ribosomal protein L19 [K02884]
  rplT (CYG50_07820): 50S ribosomal protein L20 [K02887]
  rplU (CYG50_18130): 50S ribosomal protein L21 [K02888]
  rplV (CYG50_17350): 50S ribosomal protein L22 [K02890]
  rplW (CYG50_17335): 50S ribosomal protein L23 [K02892]
  rplX (CYG50_17380): 50S ribosomal protein L24 [K02895]
  rplY (CYG50_03030): 50S ribosomal protein L25 [K02897]
  rpmA (CYG50_18135): 50S ribosomal protein L27 [K02899]
  rpmB (CYG50_16450): 50S ribosomal protein L28 [K02902]
  rpmC (CYG50_17365): 50S ribosomal protein L29 [K02904]
  rpmD (CYG50_17415): 50S ribosomal protein L30 [K02907]
  CYG50_16145: type B 50S ribosomal protein L31 [K02909]
  rpmE (CYG50_17120): 50S ribosomal protein L31 [K02909]
  rpmF (CYG50_03205): 50S ribosomal protein L32 [K02911]
  rpmG (CYG50_16455): 50S ribosomal protein L33 [K02913]
  CYG50_16195: 50S ribosomal protein L34 [K02914]
  rpmI (CYG50_07825): 50S ribosomal protein L35 [K02916]
  CYG50_16150: 50S ribosomal protein L36 [K02919]
  rpmJ (CYG50_17430): 50S ribosomal protein L36 [K02919]

Name of this pathway: Ribosome - Providencia huaxiensis
KEGG pathway prq03010
Class: Genetic Information Processing > Translation
